TRNA-queuosine biosynthesis in Flagellimonas lutimaris

Class: tRNA modification. Proteins placed by automatic annotation (unreviewed entries).

Member: tRNA-guanosine(34) preQ1 transglycosylase (EC 2.4.2.29). Genes: tgt (D2V08_09790, A0A3A1N716)
  7-aminomethyl-7-carbaguanine + guanosine(34) in tRNA = 7-aminomethyl-7-carbaguanosine(34) in tRNA + guanine [RHEA:24104]
Member: S-adenosylmethionine:tRNA ribosyltransferase-isomerase (EC 2.4.99.17). Genes: queA (D2V08_00560, A0A3A1NCG0)
  7-aminomethyl-7-carbaguanosine(34) in tRNA + S-adenosyl-L-methionine = epoxyqueuosine(34) in tRNA + adenine + L-methionine + 2 H(+) [RHEA:32155]
Member: epoxyqueuosine reductase (EC 1.17.99.6). Genes: queG (D2V08_08850, A0A3A1N913)
  epoxyqueuosine(34) in tRNA + AH2 = queuosine(34) in tRNA + A + H2O [RHEA:32159]
